Glycosaminoglycan biosynthesis - keratan sulfate - Haliotis rubra (blacklip abalone)
KEGG pathway hrj00533
Organism: Haliotis rubra (blacklip abalone) (Eukaryotes > Animals > other Protostomes > Mollusks)
Projected from a reference pathway through KEGG orthologs, so not all of it need apply to this organism.
Class: Metabolism > Glycan biosynthesis and metabolism

Genes
  124260887: alpha-(1,6)-fucosyltransferase-like [K00717; EC 2.4.1.68]
  124260888: alpha-(1,6)-fucosyltransferase-like isoform X1 [K00717; EC 2.4.1.68]
  124256641: beta-1,4-galactosyltransferase 1-like [K07966; EC 2.4.1.22, 2.4.1.90, 2.4.1.38, 2.4.1.-]
  124269486: beta-1,4-galactosyltransferase 1-like [K07966; EC 2.4.1.22, 2.4.1.90, 2.4.1.38, 2.4.1.-]
  124266848: beta-1,4-galactosyltransferase 4-like isoform X1 [K07968; EC 2.4.1.90, 2.4.1.38, 2.4.1.-]
  124266850: beta-1,4-galactosyltransferase 3-like [K07968; EC 2.4.1.90, 2.4.1.38, 2.4.1.-]
  124267110: beta-1,4-N-acetylgalactosaminyltransferase bre-4-like isoform X1 [K07968; EC 2.4.1.90, 2.4.1.38, 2.4.1.-]
  124267217: beta-1,4-galactosyltransferase 4-like [K07968; EC 2.4.1.90, 2.4.1.38, 2.4.1.-]
  124279836: beta-1,4-N-acetylgalactosaminyltransferase bre-4-like [K07968; EC 2.4.1.90, 2.4.1.38, 2.4.1.-]
  124270893: beta-1,4-galactosyltransferase 3-like [K07968; EC 2.4.1.90, 2.4.1.38, 2.4.1.-]
  124261119: beta-1,4-N-acetylgalactosaminyltransferase bre-4-like [K07968; EC 2.4.1.90, 2.4.1.38, 2.4.1.-]
  124273941: beta-1,4-galactosyltransferase 3-like [K07968; EC 2.4.1.90, 2.4.1.38, 2.4.1.-]
  124269138: beta-1,4-galactosyltransferase 4-like [K07969; EC 2.4.1.90, 2.4.1.275, 2.4.1.-]
  124269671: beta-1,4-galactosyltransferase 4-like [K07969; EC 2.4.1.90, 2.4.1.275, 2.4.1.-]
  124258766: beta-1,4-galactosyltransferase 4-like [K07969; EC 2.4.1.90, 2.4.1.275, 2.4.1.-]
  124264567: UDP-GlcNAc:betaGal beta-1,3-N-acetylglucosaminyltransferase 7-like [K09664; EC 2.4.1.-]
  124267454: carbohydrate sulfotransferase 1-like [K01022; EC 2.8.2.21]
  124280169: carbohydrate sulfotransferase 1-like [K01022; EC 2.8.2.21]
  124256631: carbohydrate sulfotransferase 1-like [K01022; EC 2.8.2.21]
  124256467: carbohydrate sulfotransferase 1-like [K04745; EC 2.8.2.-]
  124287656: carbohydrate sulfotransferase 4-like [K04746; EC 2.8.2.-]
  124268237: uncharacterized protein LOC124268237 [K04746; EC 2.8.2.-]
  124268238: carbohydrate sulfotransferase 3-like [K04746; EC 2.8.2.-]
